MapMan bin: Chromatin organisation > post-translational histone modification > histone acetylation > NuA4 histone acetyltransferase complex
Species: Oryza sativa ssp. japonica
Database: MapMan bin assignment (PLAZA 5.0)
Identifier: 12.3.1.1
Parent bin: Chromatin organisation > post-translational histone modification > histone acetylation
Child terms with annotated genes: Chromatin organisation > post-translational histone modification > histone acetylation > NuA4 histone acetyltransferase complex > Piccolo module (7); Chromatin organisation > post-translational histone modification > histone acetylation > NuA4 histone acetyltransferase complex > assembly platform (4); Chromatin organisation > post-translational histone modification > histone acetylation > NuA4 histone acetyltransferase complex > TINTIN module (3); Chromatin organisation > post-translational histone modification > histone acetylation > NuA4 histone acetyltransferase complex > helicase component RVB (3); Chromatin organisation > post-translational histone modification > histone acetylation > NuA4 histone acetyltransferase complex > module shared with NuA4/SWR1 complexes (3)

Chromatin organisation > post-translational histone modification > histone acetylation > NuA4 histone acetyltransferase complex > Piccolo module (7):
- LOC4324287 (uncharacterized LOC4324287)
- LOC4331591 (PHD finger protein ING1)
- LOC4334105 (PHD finger protein ING2)
- LOC4343971 (putative MYST-like histone acetyltransferase 1)
- LOC4345317 (uncharacterized LOC4345317)
- LOC4346622 (uncharacterized LOC4346622)
- LOC4352029 (chromatin modification-related protein MEAF6)

Chromatin organisation > post-translational histone modification > histone acetylation > NuA4 histone acetyltransferase complex > assembly platform (4):
LOC4339802, LOC4344801, LOC9270052, Os05g0593550

Chromatin organisation > post-translational histone modification > histone acetylation > NuA4 histone acetyltransferase complex > TINTIN module (3):
- LOC4334885 (protein MRG1)
- LOC4339296 (uncharacterized LOC4339296)
- LOC4350689 (protein MRG1)

Chromatin organisation > post-translational histone modification > histone acetylation > NuA4 histone acetyltransferase complex > helicase component RVB (3):
LOC4342553, LOC4340348, LOC4327368

Chromatin organisation > post-translational histone modification > histone acetylation > NuA4 histone acetyltransferase complex > module shared with NuA4/SWR1 complexes (3):
LOC4344621, LOC4339468, LOC4340047
